Bacterial chemotaxis - Tardibacter chloracetimidivorans
KEGG pathway sphj02030
Organism: Tardibacter chloracetimidivorans (Prokaryotes > Bacteria > Alphaproteobacteria > Tardibacter)
Projected from a reference pathway through KEGG orthologs, so not all of it need apply to this organism.
Class: Cellular Processes > Cell motility

## Interactions and regulation (reference wiring, genes placed by orthology)
The complex of BSL82_17195 [fliN] + BSL82_17190 [fliM] + BSL82_17160 [fliG] acts indirectly on the complex of BSL82_07835 [motA] + BSL82_07830 [motB].

## Genes
BSL82_06355: hypothetical protein [K03406]
BSL82_17160: flagellar motor switch protein FliG [K02410]
BSL82_17190: flagellar motor switch protein FliM [K02416]
BSL82_17195: flagellar motor switch protein FliN [K02417]
BSL82_07835: flagellar motor stator protein MotA [K02556]
BSL82_07830: hypothetical protein [K02557]
